XMP biosynthesis via de novo pathway in Haloferax profundi

Class: Purine metabolism. Proteins placed by automatic annotation (unreviewed entries).

Sub-pathway: XMP from IMP
Step 1 of 1: IMP dehydrogenase (EC 1.1.1.205). Genes: guaB (AUR66_04175, A0A0W1R4C2)
  IMP + NAD(+) + H2O = XMP + NADH + H(+) [RHEA:11708]
